Cholesterol metabolism in Bacillus thermoamylovorans 1A1
Subsystem of AGORA2 Bacillus thermoamylovorans 1A1, a genome-scale metabolic model of Bacillus thermoamylovorans 1A1, version 2.01. It holds 5 reactions and 7 genes.

reaction | equation | compartment | EC | gene rule | PMID
DMATT: Dimethylallyltranstransferase | Dimethylallyl diphosphate + Isopentenyl diphosphate => Geranyl diphosphate + Diphosphate | cytosol | 2.5.1.1 | unknown genes and g.239847.CDS.2112 and unknown gene | -
GRTT: Geranyltranstransferase | Geranyl diphosphate + Isopentenyl diphosphate => Farnesyl diphosphate + Diphosphate | cytosol | 2.5.1.10 | unknown genes and g.239847.CDS.2112 | -
FRTT: Farnesyltranstransferase | Farnesyl diphosphate + Isopentenyl diphosphate => 2-trans,6-trans,10-trans-geranylgeranyl diphosphate(3-) + Diphosphate | cytosol | 2.5.1.29 | (g.239847.CDS.2093 or g.239847.CDS.1221) or (g.239847.CDS.2869 or g.239847.CDS.1900) | -
FT: Farnesyltranstransferase (Trans, Trans, Cis-Geranylgeranyl Diphosphate-Generating) | Farnesyl diphosphate + Isopentenyl diphosphate => Diphosphate + trans,trans,cis-Geranylgeranyl diphosphate | cytosol | 2.5.1.- | g.239847.CDS.1904 | -
SSQEPXS: (S)-2,3-epoxysqualene synthase | lanosterol => (S)-2,3-epoxysqualene | cytosol | 5.4.99.7 | g.239847.CDS.3162 | -